Ribosome - Pseudocercospora fijiensis
KEGG pathway pfj03010
Organism: Pseudocercospora fijiensis (Eukaryotes > Fungi > Ascomycetes > Dothideomycetes)
Derived from the reference map by orthology, which does not show that the pathway is active here.
Class: Genetic Information Processing > Translation

Genes
- MYCFIDRAFT_59110: hypothetical protein [K02998]
- MYCFIDRAFT_71772: hypothetical protein [K02981]
- MYCFIDRAFT_70441: hypothetical protein [K02985]
- MYCFIDRAFT_87079: hypothetical protein [K02984]
- MYCFIDRAFT_162640: hypothetical protein [K02987]
- MYCFIDRAFT_210510: hypothetical protein [K02989]
- MYCFIDRAFT_181407: hypothetical protein [K02991]
- MYCFIDRAFT_26563: hypothetical protein [K02993]
- MYCFIDRAFT_49121: hypothetical protein [K02995]
- MYCFIDRAFT_60241: hypothetical protein [K02997]
- MYCFIDRAFT_160741: hypothetical protein [K02947]
- MYCFIDRAFT_55564: hypothetical protein [K02949]
- MYCFIDRAFT_193543: hypothetical protein [K02951]
- MYCFIDRAFT_87337: hypothetical protein [K02953]
- MYCFIDRAFT_217123: hypothetical protein [K02955]
- MYCFIDRAFT_127113: hypothetical protein [K02958]
- MYCFIDRAFT_71048: hypothetical protein [K02957]
- MYCFIDRAFT_60541: hypothetical protein [K02960]
- MYCFIDRAFT_58808: hypothetical protein [K02962]
- MYCFIDRAFT_59626: hypothetical protein [K02964]
- MYCFIDRAFT_71168: hypothetical protein [K02966]
- MYCFIDRAFT_113540: hypothetical protein [K02969]
- MYCFIDRAFT_58234: hypothetical protein [K02971]
- MYCFIDRAFT_53803: hypothetical protein [K02973]
- MYCFIDRAFT_211059: hypothetical protein [K02974]
- MYCFIDRAFT_60199: hypothetical protein [K02975]
- MYCFIDRAFT_87306: hypothetical protein [K02976]
- MYCFIDRAFT_210543: hypothetical protein [K02978]
- MYCFIDRAFT_54296: hypothetical protein [K02977]
- MYCFIDRAFT_49708: hypothetical protein [K02979]
- MYCFIDRAFT_9987: hypothetical protein [K02980]
- MYCFIDRAFT_76592: hypothetical protein [K02983]
- MYCFIDRAFT_58272: G protein beta subunit [K14753]
- MYCFIDRAFT_118958: hypothetical protein [K02967]
- MYCFIDRAFT_214339: hypothetical protein [K02986]
- MYCFIDRAFT_31699: hypothetical protein [K02988]
- MYCFIDRAFT_39952: hypothetical protein [K02990]
- MYCFIDRAFT_134025: hypothetical protein [K02992]
- MYCFIDRAFT_209565: hypothetical protein [K02994]
- MYCFIDRAFT_111115: hypothetical protein [K02996]
- MYCFIDRAFT_211598: hypothetical protein [K02946]
- MYCFIDRAFT_28957: hypothetical protein [K02948]
- MYCFIDRAFT_56883: hypothetical protein [K02950]
- MYCFIDRAFT_189721: hypothetical protein [K02952]
- MYCFIDRAFT_210375: hypothetical protein [K02954]
- MYCFIDRAFT_46670: hypothetical protein [K02959]
- MYCFIDRAFT_166245: hypothetical protein [K02963]
- MYCFIDRAFT_207097: hypothetical protein [K02963]
- MYCFIDRAFT_53640: hypothetical protein [K02965]
- MYCFIDRAFT_187371: hypothetical protein [K17402]
- MYCFIDRAFT_189971: hypothetical protein [K17408]
- MYCFIDRAFT_102770: hypothetical protein [K17411]
- MYCFIDRAFT_19087: hypothetical protein [K17411]
- MYCFIDRAFT_211284: hypothetical protein [K17413]
- MYCFIDRAFT_162855: hypothetical protein [K17417]
- MYCFIDRAFT_209740: hypothetical protein [K02925]
- MYCFIDRAFT_87119: hypothetical protein [K02930]
- MYCFIDRAFT_54807: hypothetical protein [K02932]
- MYCFIDRAFT_47959: hypothetical protein [K02934]
- MYCFIDRAFT_212757: hypothetical protein [K02937]
- MYCFIDRAFT_153182: hypothetical protein [K02936]
- MYCFIDRAFT_56433: hypothetical protein [K02938]
- MYCFIDRAFT_54650: hypothetical protein [K02940]
- MYCFIDRAFT_88005: hypothetical protein [K02866]
- MYCFIDRAFT_71496: hypothetical protein [K02865]
- MYCFIDRAFT_211970: hypothetical protein [K02868]
- MYCFIDRAFT_59293: hypothetical protein [K02870]
- MYCFIDRAFT_87587: hypothetical protein [K02873]
- MYCFIDRAFT_209709: hypothetical protein [K02872]
- MYCFIDRAFT_86211: hypothetical protein [K02875]
- MYCFIDRAFT_58365: hypothetical protein [K02877]
- MYCFIDRAFT_210309: hypothetical protein [K02880]
- MYCFIDRAFT_208218: hypothetical protein [K02883]
- MYCFIDRAFT_51495: hypothetical protein [K02882]
- MYCFIDRAFT_211705: hypothetical protein [K02885]
- MYCFIDRAFT_88767: hypothetical protein [K02889]
- MYCFIDRAFT_52202: hypothetical protein [K02894]
- MYCFIDRAFT_52665: hypothetical protein [K02893]
- MYCFIDRAFT_209660: hypothetical protein [K02896]
- MYCFIDRAFT_48616: hypothetical protein [K02896]
- MYCFIDRAFT_212489: hypothetical protein [K02898]
- MYCFIDRAFT_55940: hypothetical protein [K02901]
- MYCFIDRAFT_72190: hypothetical protein [K02900]
- MYCFIDRAFT_183074: hypothetical protein [K02903]
- MYCFIDRAFT_65593: hypothetical protein [K02905]
- MYCFIDRAFT_211802: hypothetical protein [K02908]
- MYCFIDRAFT_72681: hypothetical protein [K02910]
- MYCFIDRAFT_210268: hypothetical protein [K02912]
- MYCFIDRAFT_70900: hypothetical protein [K02915]
- MYCFIDRAFT_48154: hypothetical protein [K02918]
- MYCFIDRAFT_49677: hypothetical protein [K02917]
- MYCFIDRAFT_70836: hypothetical protein [K02920]
- MYCFIDRAFT_56162: hypothetical protein [K02922]
- MYCFIDRAFT_88568: hypothetical protein [K02921]
- MYCFIDRAFT_56798: hypothetical protein [K02923]
- MYCFIDRAFT_30141: hypothetical protein [K02924]
- MYCFIDRAFT_132377: hypothetical protein [K02927]
- MYCFIDRAFT_58945: hypothetical protein [K02929]
- MYCFIDRAFT_51867: hypothetical protein [K02941]
- MYCFIDRAFT_134222: hypothetical protein [K02942]
- MYCFIDRAFT_53885: hypothetical protein [K02943]
- MYCFIDRAFT_16596: hypothetical protein [K02863]
- MYCFIDRAFT_27561: hypothetical protein [K02886]
- MYCFIDRAFT_41482: hypothetical protein [K02906]
- MYCFIDRAFT_6969: hypothetical protein [K02926]
- MYCFIDRAFT_60333: hypothetical protein [K02931]
- MYCFIDRAFT_55154: hypothetical protein [K02933]
- MYCFIDRAFT_213771: hypothetical protein [K02864]
- MYCFIDRAFT_140098: hypothetical protein [K02867]
- MYCFIDRAFT_133468: hypothetical protein [K02935]
- MYCFIDRAFT_158237: hypothetical protein [K02871]
- MYCFIDRAFT_64773: hypothetical protein [K02876]
- MYCFIDRAFT_83031: hypothetical protein [K02879]
- MYCFIDRAFT_111950: hypothetical protein [K02884]
- MYCFIDRAFT_212486: hypothetical protein [K02892]
- MYCFIDRAFT_210831: hypothetical protein [K02895]
- MYCFIDRAFT_16902: hypothetical protein [K02899]
- MYCFIDRAFT_160758: hypothetical protein [K02902]
- MYCFIDRAFT_180917: hypothetical protein [K02907]
- MYCFIDRAFT_60597: hypothetical protein [K02911]
- MYCFIDRAFT_61565: hypothetical protein [K02913]
- MYCFIDRAFT_19430: hypothetical protein [K02919]
- MYCFIDRAFT_58068: hypothetical protein [K17421]
- MYCFIDRAFT_162925: hypothetical protein [K17422]
- MYCFIDRAFT_88855: hypothetical protein [K17424]
- MYCFIDRAFT_203293: hypothetical protein [K17427]
- MYCFIDRAFT_34427: hypothetical protein [K17428]
- MYCFIDRAFT_124968: hypothetical protein [K17430]
- MYCFIDRAFT_50931: hypothetical protein [K17434]
- MYCFIDRAFT_125120: hypothetical protein [K17435]
- MYCFIDRAFT_33694: hypothetical protein [K15033; EC 3.1.1.29]
- MYCFIDRAFT_211491: hypothetical protein [K17437]
- MYCFIDRAFT_77863: hypothetical protein [K17438]
- MYCFIDRAFT_41188: hypothetical protein [K17439]
- MYCFIDRAFT_49125: hypothetical protein [K17440]
